FMN biosynthesis in Planococcus maitriensis

Class: Cofactor biosynthesis. Proteins placed by automatic annotation (unreviewed entries).

Sub-pathway: FMN from riboflavin (ATP route)
Step 1 of 1: riboflavin kinase (EC 2.7.1.26); FAD synthase (EC 2.7.7.2). Genes: DP119_05340 (A0A365KBB8)
  riboflavin + ATP = FMN + ADP + H(+) [RHEA:14357]
  FMN + ATP + H(+) = FAD + diphosphate [RHEA:17237]
